Photosynthesis > photorespiration > glycine decarboxylase complex
Setaria viridis, MapMan bin assignment (PLAZA 5.0)

Identifier: 1.3.4
Parent bin: Photosynthesis > photorespiration
Child terms with annotated genes: Photosynthesis > photorespiration > glycine decarboxylase complex > glycine dehydrogenase component P-protein (1); Photosynthesis > photorespiration > glycine decarboxylase complex > aminomethyltransferase component T-protein (1); Photosynthesis > photorespiration > glycine decarboxylase complex > dihydrolipoyl dehydrogenase component L-protein (2); Photosynthesis > photorespiration > glycine decarboxylase complex > lipoamide-containing component H-protein (4)

Photosynthesis > photorespiration > glycine decarboxylase complex > glycine dehydrogenase component P-protein (1):
- LOC117856739 (glycine dehydrogenase (decarboxylating), mitochondrial)

Photosynthesis > photorespiration > glycine decarboxylase complex > aminomethyltransferase component T-protein (1):
LOC117865021

Photosynthesis > photorespiration > glycine decarboxylase complex > dihydrolipoyl dehydrogenase component L-protein (2):
LOC117857382, LOC117864127

Photosynthesis > photorespiration > glycine decarboxylase complex > lipoamide-containing component H-protein (4):
- LOC117848809 (glycine cleavage system H protein 2, mitochondrial)
- LOC117866972 (glycine cleavage system H protein 2, mitochondrial)
- LOC117862444 (glycine cleavage system H protein, mitochondrial)
- Sevir.6G128400
